Glycogen biosynthesis in Lancefieldella parvula DSM 20469

Class: Glycan biosynthesis. Proteins placed by automatic annotation (unreviewed entries).

Member: glucose-1-phosphate adenylyltransferase (EC 2.7.7.27). Genes: glgC (Apar_1049, C8W7N6)
  alpha-D-glucose 1-phosphate + ATP + H(+) = ADP-alpha-D-glucose + diphosphate [RHEA:12120]
Member: starch synthase (EC 2.4.1.21). Genes: glgA (Apar_1047, C8W7N4)
  [(1->4)-alpha-D-glucosyl](n) + ADP-alpha-D-glucose = [(1->4)-alpha-D-glucosyl](n+1) + ADP + H(+) [RHEA:18189]
Other members. Genes: glgB (Apar_1051, C8W7N8)
